Folate biosynthesis - Shewanella pealeana
KEGG pathway spl00790
Organism: Shewanella pealeana (Prokaryotes > Bacteria > other Gammaproteobacteria > Shewanella)
The steps and any description are KEGG's general ones. This genome's genes are matched to them by orthology.
Class: Metabolism > Metabolism of cofactors and vitamins

Tetrahydrofolate biosynthesis, GTP => THF (module M00126, complete in this genome):
1) GTP => Formamidopyrimidine nucleoside triphosphate. GTP + H2O <=> Formamidopyrimidine nucleoside triphosphate (R00428, EC 3.5.4.16). Catalysed by GTP cyclohydrolase IA: Spea_3842.
2) Formamidopyrimidine nucleoside triphosphate => 2,5-Diaminopyrimidine nucleoside triphosphate. Formamidopyrimidine nucleoside triphosphate + H2O <=> 2,5-Diaminopyrimidine nucleoside triphosphate + Formate (R05046, EC 3.5.4.16). Catalysed by GTP cyclohydrolase IA: Spea_3842.
3) 2,5-Diaminopyrimidine nucleoside triphosphate <=> 2,5-Diamino-6-(5'-triphosphoryl-3',4'-trihydroxy-2'-oxopentyl)-amino-4-oxopyrimidine (R05048, EC 3.5.4.16). Catalysed by GTP cyclohydrolase IA: Spea_3842.
4) 2,5-Diamino-6-(5'-triphosphoryl-3',4'-trihydroxy-2'-oxopentyl)-amino-4-oxopyrimidine => 7,8-Dihydroneopterin 3'-triphosphate. 7,8-Dihydroneopterin 3'-triphosphate + H2O <=> 2,5-Diamino-6-(5'-triphosphoryl-3',4'-trihydroxy-2'-oxopentyl)-amino-4-oxopyrimidine (R04639, EC 3.5.4.16). Catalysed by GTP cyclohydrolase IA: Spea_3842.
5) 7,8-Dihydroneopterin 3'-triphosphate => Dihydroneopterin phosphate. Reaction R04638. No gene is listed for this step.
6) Dihydroneopterin phosphate => 7,8-Dihydroneopterin. Reaction R04621. No gene is listed for this step.
- Alternative to steps 5-6: 7,8-Dihydroneopterin 3'-triphosphate => 7,8-Dihydroneopterin. 7,8-Dihydroneopterin 3'-triphosphate + 3 H2O <=> 7,8-Dihydroneopterin + 3 Orthophosphate (R04620, EC 3.1.3.1). Catalysed by alkaline phosphatase: Spea_1145, Spea_1144, Spea_0989, Spea_0598; alkaline phosphatase D: Spea_0820.
7) 7,8-Dihydroneopterin => 6-(Hydroxymethyl)-7,8-dihydropterin. 7,8-Dihydroneopterin <=> Glycolaldehyde + 6-(Hydroxymethyl)-7,8-dihydropterin (R03504, EC 4.1.2.25). Catalysed by 7,8-dihydroneopterin aldolase/epimerase/oxygenase: Spea_0965.
8) 6-(Hydroxymethyl)-7,8-dihydropterin => 6-Hydroxymethyl-7,8-dihydropterin diphosphate. ATP + 6-(Hydroxymethyl)-7,8-dihydropterin <=> AMP + 6-Hydroxymethyl-7,8-dihydropterin diphosphate (R03503, EC 2.7.6.3). Catalysed by 2-amino-4-hydroxy-6-hydroxymethyldihydropteridine diphosphokinase: Spea_0966, Spea_0695.
9) From the product of step 7: 6-(Hydroxymethyl)-7,8-dihydropterin => Dihydropteroate. 6-(Hydroxymethyl)-7,8-dihydropterin + 4-Aminobenzoate <=> Dihydropteroate + H2O (R03066, EC 2.5.1.15). Catalysed by dihydropteroate synthase: Spea_3066.
10) From the product of step 8: 6-Hydroxymethyl-7,8-dihydropterin diphosphate => Dihydropteroate. 6-Hydroxymethyl-7,8-dihydropterin diphosphate + 4-Aminobenzoate <=> Diphosphate + Dihydropteroate (R03067, EC 2.5.1.15). Catalysed by dihydropteroate synthase: Spea_3066.
11) Dihydropteroate => Dihydrofolate. ATP + Dihydropteroate + L-Glutamate <=> ADP + Orthophosphate + Dihydrofolate (R02237, EC 6.3.2.12, 6.3.2.17). Catalysed by dihydrofolate synthase / folylpolyglutamate synthase: Spea_1618.
12) Dihydrofolate <=> Tetrahydrofolate. Tetrahydrofolate + NAD+ <=> Dihydrofolate + NADH + H+ (R00936, EC 1.5.1.3). Catalysed by dihydrofolate reductase: Spea_0857. Alternatively: Tetrahydrofolate + NADP+ <=> Dihydrofolate + NADPH + H+ (R00939, EC 1.5.1.3). Catalysed by dihydrofolate reductase: Spea_0857.

Molybdenum cofactor biosynthesis, GTP => molybdenum cofactor (module M00880, complete in this genome):
1) GTP => (8S)-3',8-Cyclo-7,8-dihydroguanosine 5'-triphosphate. GTP + S-Adenosyl-L-methionine + Reduced acceptor <=> (8S)-3',8-Cyclo-7,8-dihydroguanosine 5'-triphosphate + 5'-Deoxyadenosine + L-Methionine + Acceptor (R09394, EC 4.1.99.22). Catalysed by GTP 3',8-cyclase: Spea_4099, Spea_4120.
2) (8S)-3',8-Cyclo-7,8-dihydroguanosine 5'-triphosphate => Precursor Z. (8S)-3',8-Cyclo-7,8-dihydroguanosine 5'-triphosphate + H2O <=> Precursor Z + Diphosphate (R11372, EC 4.6.1.17). Catalysed by cyclic pyranopterin monophosphate synthase: Spea_4118.
3) Precursor Z => Molybdopterin. Precursor Z + 2 Thiocarboxy-[sulfur-carrier protein] <=> Molybdopterin + 2 Sulfur-carrier protein (R09395, EC 2.8.1.12). Catalysed by molybdopterin synthase catalytic subunit: Spea_4116.
4) Molybdopterin => Adenylated molybdopterin. ATP + Molybdopterin <=> Diphosphate + Adenylated molybdopterin (R09726, EC 2.7.7.75). Catalysed by molybdopterin adenylyltransferase: Spea_4119; molybdopterin adenylyltransferase: Spea_4197.
5) Adenylated molybdopterin => Molybdoenzyme molybdenum cofactor. Adenylated molybdopterin + Molybdate <=> Molybdoenzyme molybdenum cofactor + AMP + H2O (R09735, EC 2.10.1.1). Catalysed by molybdopterin molybdotransferase: Spea_0128, Spea_4098.

PreQ1 biosynthesis, GTP => 7-Aminomethyl-7-deazaguanine (module M00988, partly present):
1) GTP => Formamidopyrimidine nucleoside triphosphate. Reaction R00428 (Spea_3842), as in step 1 of module M00126.
2) Formamidopyrimidine nucleoside triphosphate => 2,5-Diaminopyrimidine nucleoside triphosphate. Reaction R05046 (Spea_3842), as in step 2 of module M00126.
3) 2,5-Diaminopyrimidine nucleoside triphosphate => 2,5-Diamino-6-(5'-triphosphoryl-3',4'-trihydroxy-2'-oxopentyl)-amino-4-oxopyrimidine. Reaction R05048 (Spea_3842), as in step 3 of module M00126.
4) 2,5-Diamino-6-(5'-triphosphoryl-3',4'-trihydroxy-2'-oxopentyl)-amino-4-oxopyrimidine => 7,8-Dihydroneopterin 3'-triphosphate. Reaction R04639 (Spea_3842), as in step 4 of module M00126.
5) 7,8-Dihydroneopterin 3'-triphosphate => 6-Carboxy-5,6,7,8-tetrahydropterin. Reaction R09959. No gene is listed for this step.
6) 6-Carboxy-5,6,7,8-tetrahydropterin => 7-Carboxy-7-carbaguanine. 6-Carboxy-5,6,7,8-tetrahydropterin <=> 7-Carboxy-7-carbaguanine + Ammonia (R10002, EC 4.3.99.3). Catalysed by 7-carboxy-7-deazaguanine synthase: Spea_2348.
7) 7-Carboxy-7-carbaguanine => 7-Cyano-7-carbaguanine. 2 ATP + Ammonia + 7-Carboxy-7-carbaguanine <=> 2 AMP + 2 Diphosphate + 7-Cyano-7-carbaguanine (R09978, EC 6.3.4.20). Catalysed by 7-cyano-7-deazaguanine synthase: Spea_2349.
8) 7-Cyano-7-carbaguanine => 7-Aminomethyl-7-carbaguanine. 7-Aminomethyl-7-carbaguanine + 2 NADP+ <=> 7-Cyano-7-carbaguanine + 2 NADPH + 2 H+ (R07605, EC 1.7.1.13). Catalysed by 7-cyano-7-deazaguanine reductase: Spea_2902.

Further reactions:
- GTP => 2,5-Diamino-6-(5-phospho-D-ribosylamino)pyrimidin-4(3H)-one. GTP + 4 H2O <=> Formate + 2,5-Diamino-6-(5-phospho-D-ribosylamino)pyrimidin-4(3H)-one + 2 Orthophosphate (R00425, EC 3.5.4.25). Catalysed by GTP cyclohydrolase II: Spea_2616; 3,4-dihydroxy 2-butanone 4-phosphate synthase / GTP cyclohydrolase II: Spea_1164.
- 7,8-Dihydroneopterin 3'-triphosphate <=> 7,8-Dihydromonapterin 3'-triphosphate (R11082, EC 5.1.99.7). Catalysed by D-erythro-7,8-dihydroneopterin triphosphate epimerase: Spea_1664.
- 7,8-Dihydroneopterin => 7,8-Dihydroxanthopterin. 7,8-Dihydroneopterin + Oxygen <=> 7,8-Dihydroxanthopterin + Formate + Glycolaldehyde (R11037, EC 1.13.11.81). Catalysed by 7,8-dihydroneopterin aldolase/epimerase/oxygenase: Spea_0965.
- 7,8-Dihydroneopterin <=> 7,8-Dihydromonapterin (R11073, EC 5.1.99.8). Catalysed by 7,8-dihydroneopterin aldolase/epimerase/oxygenase: Spea_0965.
- 4-(beta-D-Ribofuranosyl)aniline 5'-phosphate + 6-Hydroxymethyl-7,8-dihydropterin diphosphate => N-[(7,8-Dihydropterin-6-yl)methyl]-4-(beta-D-ribofuranosyl)aniline 5'-phosphate. 6-Hydroxymethyl-7,8-dihydropterin diphosphate + 4-(beta-D-Ribofuranosyl)aniline 5'-phosphate <=> N-[(7,8-Dihydropterin-6-yl)methyl]-4-(beta-D-ribofuranosyl)aniline 5'-phosphate + Diphosphate (R10339, EC 2.5.1.105). Catalysed by 7,8-dihydropterin-6-yl-methyl-4-(beta-D-ribofuranosyl)aminobenzene 5'-phosphate synthase: Spea_2186.
- Dihydrofolate <=> Folate. Dihydrofolate + NAD+ <=> Folate + NADH + H+ (R02235, EC 1.5.1.3). Catalysed by dihydrofolate reductase: Spea_0857.
- Folate => Tetrahydrofolate. Tetrahydrofolate + 2 NAD+ <=> Folate + 2 NADH + 2 H+ (R00937, EC 1.5.1.3). Catalysed by dihydrofolate reductase: Spea_0857.
- Tetrahydrofolate <=> THF-L-glutamate. ATP + Tetrahydrofolate + L-Glutamate <=> ADP + Orthophosphate + THF-L-glutamate (R00942, EC 6.3.2.17). Catalysed by dihydrofolate synthase / folylpolyglutamate synthase: Spea_1618.
- Folate => Tetrahydrofolate. Tetrahydrofolate + 2 NADP+ <=> Folate + 2 NADPH + 2 H+ (R00940, EC 1.5.1.3). Catalysed by dihydrofolate reductase: Spea_0857.
- Dihydrofolate <=> Folate. Dihydrofolate + NADP+ <=> Folate + NADPH + H+ (R02236, EC 1.5.1.3). Catalysed by dihydrofolate reductase: Spea_0857.
- Tetrahydrobiopterin => 4a-Hydroxytetrahydrobiopterin. L-Phenylalanine + Tetrahydrobiopterin + Oxygen <=> L-Tyrosine + 4a-Hydroxytetrahydrobiopterin (R07211, EC 1.14.16.1). Catalysed by phenylalanine-4-hydroxylase: Spea_1448.
- 4a-Hydroxytetrahydrobiopterin => Dihydrobiopterin. 4a-Hydroxytetrahydrobiopterin <=> Dihydrobiopterin + H2O (R04734, EC 4.2.1.96). Catalysed by 4a-hydroxytetrahydrobiopterin dehydratase: Spea_1449.
- 7,8-Dihydrobiopterin => Tetrahydrobiopterin. Tetrahydrobiopterin + NADP+ <=> 7,8-Dihydrobiopterin + NADPH + H+ (R11765, EC 1.5.1.3, 1.5.1.33). Catalysed by dihydrofolate reductase: Spea_0857; pteridine reductase: Spea_2265.
- Molybdoenzyme molybdenum cofactor => Guanylyl molybdenum cofactor. Molybdoenzyme molybdenum cofactor + GTP <=> Guanylyl molybdenum cofactor + Diphosphate (R11581, EC 2.7.7.77). Catalysed by molybdenum cofactor guanylyltransferase: Spea_4097.
- Chorismate => 4-Amino-4-deoxychorismate. Chorismate + L-Glutamine <=> 4-Amino-4-deoxychorismate + L-Glutamate (R01716, EC 2.6.1.85). Catalysed by para-aminobenzoate synthetase component II: Spea_3519; para-aminobenzoate synthetase component I: Spea_2037.
- 4-Amino-4-deoxychorismate => 4-Aminobenzoate. 4-Amino-4-deoxychorismate <=> 4-Aminobenzoate + Pyruvate (R05553, EC 4.1.3.38). Catalysed by 4-amino-4-deoxychorismate lyase: Spea_1921.
- Biopterin => Tetrahydrobiopterin. Tetrahydrobiopterin + 2 NADP+ <=> Biopterin + 2 NADPH + 2 H+ (R01812, EC 1.5.1.33). Catalysed by pteridine reductase: Spea_2265.
- Biopterin => 7,8-Dihydrobiopterin. 7,8-Dihydrobiopterin + NADP+ <=> Biopterin + NADPH + H+ (R12644, EC 1.5.1.33). Catalysed by pteridine reductase: Spea_2265.
- THF-polyglutamate <=> THF-polyglutamate. ATP + THF-polyglutamate(n) + L-Glutamate <=> ADP + Orthophosphate + THF-polyglutamate(n+1) (R04241, EC 6.3.2.17). Catalysed by dihydrofolate synthase / folylpolyglutamate synthase: Spea_1618.

Compounds on the reference map, across all species:
GTP; Tetrahydrofolate; 5-Phospho-alpha-D-ribose 1-diphosphate; 4-Hydroxybenzoate; Chorismate; Glycolaldehyde; Dihydrobiopterin; Tetrahydrobiopterin; Dihydrofolate; Folate; 4-Aminobenzoate; Sepiapterin; Dihydropteroate; 5,6,7,8-Tetrahydromethanopterin; 6-(Hydroxymethyl)-7,8-dihydropterin; 2,5-Diamino-6-(5-phospho-D-ribosylamino)pyrimidin-4(3H)-one; Pyrimidodiazepine; 7,8-Dihydrobiopterin; THF-polyglutamate; 6-Pyruvoyltetrahydropterin; 6-Lactoyl-5,6,7,8-tetrahydropterin; 6-Hydroxymethyl-7,8-dihydropterin diphosphate; 7,8-Dihydroneopterin; 7,8-Dihydroneopterin 3'-triphosphate; Formamidopyrimidine nucleoside triphosphate; 2,5-Diaminopyrimidine nucleoside triphosphate; Molybdopterin; Dihydroneopterin phosphate; Neopterin; 7,8-Dihydromethanopterin; 2,5-Diamino-6-(5'-triphosphoryl-3',4'-trihydroxy-2'-oxopentyl)-amino-4-oxopyrimidine; Biopterin; THF-L-glutamate; 4-Amino-4-deoxychorismate; 4a-Hydroxytetrahydrobiopterin; 7-Cyano-7-carbaguanine; 7-Aminomethyl-7-carbaguanine; Molybdoenzyme molybdenum cofactor; Precursor Z; Tetrahydrosarcinapterin; Adenylated molybdopterin; Guanylyl molybdenum cofactor; 6-Carboxy-5,6,7,8-tetrahydropterin; 7-Carboxy-7-carbaguanine; L-threo-Tetrahydrobiopterin; 4-(beta-D-Ribofuranosyl)aniline 5'-phosphate; N-[(7,8-Dihydropterin-6-yl)methyl]-4-(beta-D-ribofuranosyl)aniline 5'-phosphate; 7,8-Dihydroneopterin 2'-phosphate; 7,8-Dihydroneopterin 2',3'-cyclic phosphate; 5,6,7,8-Tetrahydromonapterin; 7,8-Dihydromonapterin; 7,8-Dihydroxanthopterin; 7,8-Dihydromonapterin 3'-triphosphate; 4-(beta-D-Ribofuranosyl)phenol 5'-phosphate; (8S)-3',8-Cyclo-7,8-dihydroguanosine 5'-triphosphate; Cytidylyl molybdenum cofactor; Thio-molybdenum cofactor; 6-(1'-Hydroxy-2'-oxopropyl)-tetrahydropterin

Modules complete in this genome:
- Tetrahydrofolate biosynthesis, GTP => THF (M00126)
- Molybdenum cofactor biosynthesis, GTP => molybdenum cofactor (M00880)

Related pathways:
- Purine metabolism; Benzoate degradation; Phenylalanine, tyrosine and tryptophan biosynthesis; One carbon pool by folate; Methane metabolism
